A KEGG organism pathway
Organism: Acinetobacter proteolyticus (Prokaryotes > Bacteria > other Gammaproteobacteria > Acinetobacter)
Derived from the reference map by orthology, which does not show that the pathway is active here.
Only part of this genome's gene assignments is listed here.

Reaction sequence 1 (genes listed for only part of it)
(1) D-Erythrose 4-phosphate <=> 4-Phospho-D-erythronate. Reaction R01825.
(2) 4-Phospho-D-erythronate <=> 2-Oxo-3-hydroxy-4-phosphobutanoate. 4-Phospho-D-erythronate + NAD+ <=> 2-Oxo-3-hydroxy-4-phosphobutanoate + NADH + H+ (R04210, EC 1.1.1.290). Catalysed by erythronate-4-phosphate dehydrogenase: PY247_00395.
(3) 2-Oxo-3-hydroxy-4-phosphobutanoate <=> O-Phospho-4-hydroxy-L-threonine. Reaction R05085.
(4) O-Phospho-4-hydroxy-L-threonine => 2-Amino-3-oxo-4-phosphonooxybutyrate. O-Phospho-4-hydroxy-L-threonine + NAD+ <=> 2-Amino-3-oxo-4-phosphonooxybutyrate + NADH + H+ (R05681, EC 1.1.1.262). Catalysed by 4-hydroxythreonine-4-phosphate dehydrogenase: pdxA (PY247_02370).
(5) 2-Amino-3-oxo-4-phosphonooxybutyrate => 3-Amino-2-oxopropyl phosphate. 2-Amino-3-oxo-4-phosphonooxybutyrate <=> 3-Amino-2-oxopropyl phosphate + CO2 (R07406, EC 1.1.1.262). Catalysed by 4-hydroxythreonine-4-phosphate dehydrogenase: pdxA.
(6) 3-Amino-2-oxopropyl phosphate => Pyridoxine phosphate. 3-Amino-2-oxopropyl phosphate + 1-Deoxy-D-xylulose 5-phosphate <=> Pyridoxine phosphate + Orthophosphate + 2 H2O (R05838, EC 2.6.99.2). Catalysed by pyridoxine 5-phosphate synthase: pdxJ (PY247_13360).
(7) Pyridoxine phosphate => Pyridoxal phosphate. Pyridoxine phosphate + Oxygen <=> Hydrogen peroxide + Pyridoxal phosphate (R00278, EC 1.4.3.5). Catalysed by pyridoxamine 5'-phosphate oxidase: PY247_04085, pdxH (PY247_06470).

Further reactions
- O-Phospho-4-hydroxy-L-threonine => 4-Hydroxy-L-threonine. O-Phospho-4-hydroxy-L-threonine + H2O <=> 4-Hydroxy-L-threonine + Orthophosphate (R05086, EC 4.2.3.1). Catalysed by threonine synthase: thrC (PY247_03840).
- Pyridoxine <=> Pyridoxal. Pyridoxine + Oxygen <=> Pyridoxal + Hydrogen peroxide (R01711, EC 1.4.3.5). Catalysed by pyridoxamine 5'-phosphate oxidase: PY247_04085, pdxH.
- Pyridoxamine phosphate => Pyridoxal phosphate. Pyridoxamine phosphate + H2O + Oxygen <=> Pyridoxal phosphate + Ammonia + Hydrogen peroxide (R00277, EC 1.4.3.5). Catalysed by pyridoxamine 5'-phosphate oxidase: PY247_04085, pdxH.
- Pyridoxamine <=> Pyridoxal. Pyridoxamine + H2O + Oxygen <=> Pyridoxal + Ammonia + Hydrogen peroxide (R01710, EC 1.4.3.5). Catalysed by pyridoxamine 5'-phosphate oxidase: PY247_04085, pdxH.

This pathway is Vitamin B6 metabolism - Acinetobacter proteolyticus.
KEGG pathway aprl00750
Class: Metabolism > Metabolism of cofactors and vitamins
